ABC transporters - Shewanella aestuarii
KEGG pathway saes02010
Organism: Shewanella aestuarii (Prokaryotes > Bacteria > other Gammaproteobacteria > Shewanella)
Projected from a reference pathway through KEGG orthologs, so not all of it need apply to this organism.
Class: Environmental Information Processing > Membrane transport

[Interactions and regulation (reference wiring, genes placed by orthology)]
* Orthophosphate is linked to the complex of HBH39_10765 [pstB] + HBH39_10775 [pstC] + pstS (relation type not given).
* Tungstate is linked to the complex of HBH39_16915 [tupC] + HBH39_16910 [tupB] + HBH39_16905 [tupA] (relation type not given).
* Nitrate/Nitrite/Cyanate is linked to the complex of HBH39_04505 [nrtC] + HBH39_04500 [nrtB] + HBH39_04495 [nrtA] (relation type not given).
* Lipopolysaccharide is linked to the complex of HBH39_12100 [wzt] + HBH39_12105 [wzm] (relation type not given).
* Sodium cation is linked to the complex of HBH39_17160 [natA] + HBH39_17165 [natB] (relation type not given).
* Spermidine/Putrescine is linked to HBH39_17345 [potD] (relation type not given).
* Fe3+ is linked to the complex of HBH39_14475 [afuC] + HBH39_14480 [afuB] + HBH39_14485 [afuA] (relation type not given).
* Molybdate is linked to the complex of HBH39_16685 [modF] + HBH39_00420 [modC] + modB + modA (relation type not given).
* Lipoprotein is linked to the complex of lolD + lolE/HBH39_09770 [lolC_E_F] (relation type not given).
* Putrescine is linked to the complex of HBH39_13015 [potI] + potA + HBH39_13030 [potF] + HBH39_13020 [potH] (relation type not given).
* Lipopolysaccharide is linked to the complex of lptB + lptG + lptF (relation type not given).
* Heme is linked to the complex of ccmA + ccmB + HBH39_00895 [ccmC] (relation type not given).
* Phospholipid is linked to the complex of mlaF + mlaE + HBH39_02535 [mlaC] + mlaD + HBH39_02540 [mlaB] (relation type not given).
* Vitamin B12 is linked to HBH39_13450 [btuF] (relation type not given).
* Glycerol is linked to HBH39_10385 [glpV] (relation type not given).

[Genes]
* HBH39_16905: solute-binding protein [K05772]
* HBH39_16910: ABC transporter permease [K05773]
* HBH39_16915: energy-coupling factor ABC transporter ATP-binding protein [K06857; EC 7.3.2.6]
* HBH39_04495: ABC transporter substrate-binding protein [K15576]
* HBH39_04500: ABC transporter permease [K15577]
* HBH39_04505: ABC transporter ATP-binding protein [K15578; EC 7.3.2.4]
* modA (HBH39_00410): molybdate ABC transporter substrate-binding protein [K02020]
* modB (HBH39_00415): molybdate ABC transporter permease subunit [K02018]
* HBH39_00420: ABC transporter ATP-binding protein [K02017; EC 7.3.2.5]
* HBH39_16685: ATP-binding cassette domain-containing protein [K05776]
* HBH39_14485: Fe(3+) ABC transporter substrate-binding protein [K02012]
* HBH39_14480: iron ABC transporter permease [K02011]
* HBH39_14475: ABC transporter ATP-binding protein [K02010; EC 7.2.2.7]
* HBH39_17345: spermidine/putrescine ABC transporter substrate-binding protein [K11069]
* HBH39_13030: polyamine ABC transporter substrate-binding protein [K11073]
* HBH39_13015: ABC transporter permease subunit [K11074]
* HBH39_13020: ABC transporter permease subunit [K11075]
* potA (HBH39_13025): polyamine ABC transporter ATP-binding protein [K11076; EC 7.6.2.16]
* HBH39_02535: ABC transporter substrate-binding protein [K07323]
* mlaD (HBH39_02530): outer membrane lipid asymmetry maintenance protein MlaD [K02067]
* mlaE (HBH39_02525): lipid asymmetry maintenance ABC transporter permease subunit MlaE [K02066]
* HBH39_02540: STAS domain-containing protein [K07122]
* mlaF (HBH39_02520): phospholipid ABC transporter ATP-binding protein MlaF [K02065]
* HBH39_10385: carbohydrate ABC transporter substrate-binding protein [K17321]
* pstS (HBH39_05630): phosphate ABC transporter substrate-binding protein PstS family protein [K02040]
* HBH39_10775: ABC transporter permease subunit [K02037]
* HBH39_10765: phosphate ABC transporter ATP-binding protein [K02036; EC 7.3.2.1]
* HBH39_06475: ABC transporter substrate-binding protein [K19226]
* HBH39_06470: ABC transporter permease subunit [K19227]
* HBH39_06465: ABC transporter permease subunit [K19228]
* HBH39_06460: ATP-binding cassette domain-containing protein [K19229]
* HBH39_06455: ATP-binding cassette domain-containing protein [K19230]
* HBH39_13450: cobalamin-binding protein [K06858]
* HBH39_12105: ABC transporter permease [K09690]
* HBH39_12100: ABC transporter ATP-binding protein [K09691; EC 7.5.2.14]
* HBH39_17165: ABC transporter permease [K09696]
* HBH39_17160: ATP-binding cassette domain-containing protein [K09697; EC 7.2.2.4]
* lolE (HBH39_09760): lipoprotein-releasing ABC transporter permease subunit LolE [K09808]
* HBH39_09770: lipoprotein-releasing ABC transporter permease subunit [K09808]
* lolD (HBH39_09765): lipoprotein-releasing ABC transporter ATP-binding protein LolD [K09810; EC 7.6.2.-]
* HBH39_00895: heme ABC transporter permease [K02195]
* ccmB (HBH39_00900): heme exporter protein CcmB [K02194]
* ccmA (HBH39_00905): cytochrome c biogenesis heme-transporting ATPase CcmA [K02193; EC 7.6.2.5]
* lptF (HBH39_13350): LPS export ABC transporter permease LptF [K07091]
* lptG (HBH39_13345): LPS export ABC transporter permease LptG [K11720]
* lptB (HBH39_02490): LPS export ABC transporter ATP-binding protein [K06861; EC 7.5.2.5]
* ftsX (HBH39_01135): cell division protein FtsX [K09811]
* ftsE (HBH39_01130): cell division ATP-binding protein FtsE [K09812]
* msbA (HBH39_09740): lipid [K11085; EC 7.5.2.6]
* HBH39_14510: ABC transporter ATP-binding protein/permease [K24821]
* HBH39_11700: ABC transporter ATP-binding protein [K18893]
* HBH39_15805: type I secretion system permease/ATPase [K12541]
* cydC (HBH39_14690): cysteine/glutathione ABC transporter ATP-binding protein/permease CydC [K16012]
